Organism: Oryza meridionalis
Source: OmeridionalisCyc enzyme list, placed on PMN pathways by enzyme name (computationally predicted pathway/genome database)

Reactions in order:
1. glycerone phosphate + NAD(P)H + H+ => sn-glycerol 3-phosphate + NAD(P)+ (EC 1.1.1.94)
   no enzyme is linked to this step in the database
2. an acyl-[acyl-carrier protein] + sn-glycerol 3-phosphate => a 2-lysophosphatidate + a soluble [acyl-carrier protein] (EC 2.3.1.15)
   enzyme: acyl-acp:sn-glycerol-3-phosphate 1-O-acyltransferase, encoded by OMERI05G16650, OMERI11G18760, OMERI03G04630, OMERI12G11420, OMERI02G15130, OMERI07G03670, OMERI01G21710, OMERI07G13840, OMERI01G09590, OMERI08G02100, OMERI01G12240, OMERI03G29880, OMERI03G36700, OMERI01G34650, OMERI10G07150, OMERI02G00510, OMERI10G15140, OMERI05G08690, OMERI05G10160, OMERI05G16150
3. a 2-lysophosphatidate + an acyl-[acyl-carrier protein] => a phosphatidate + a soluble [acyl-carrier protein] (EC 2.3.1.51)
   no enzyme is linked to this step in the database
4. CTP + a phosphatidate + H+ => a CDP-diacylglycerol + diphosphate (EC 2.7.7.41)
   enzyme: CTP:phosphatidate cytidyltransferase, encoded by OMERI11G13270, OMERI01G28640, OMERI10G04230, OMERI02G02770
5. a CDP-diacylglycerol + sn-glycerol 3-phosphate => CMP + a phosphatidylglycerophosphate + H+ (EC 2.7.8.5)
   enzyme: phosphatidylglycerophosphate synthase, encoded by OMERI01G30470
6. a phosphatidylglycerophosphate + H2O => a phosphatidylglycerol + phosphate (EC 3.1.3.27)
   enzyme: phosphatidylglycerophosphatase, encoded by OMERI01G30690

Genes (26): OMERI05G16650, OMERI11G18760, OMERI03G04630, OMERI12G11420, OMERI02G15130, OMERI07G03670, OMERI01G21710, OMERI07G13840, OMERI01G09590, OMERI08G02100, OMERI01G12240, OMERI03G29880, OMERI03G36700, OMERI01G34650, OMERI10G07150, OMERI02G00510, OMERI10G15140, OMERI05G08690, OMERI05G10160, OMERI05G16150, OMERI11G13270, OMERI01G28640, OMERI10G04230, OMERI02G02770, OMERI01G30470, OMERI01G30690

The pathway described above is: phosphatidylglycerol biosynthesis I (plastidic)

Identifier: PWY4FS-7
Pathway class: Phosphatidylglycerol Biosynthesis
Sub-pathways: CDP-diacylglycerol biosynthesis II
Evidence in the reference record: computational

Summary (from the reference record of this pathway):
This pathway occurs in the plastid. Plastid envelop and thylakoid membranes are predominated by glycolipids. Phosphatidylglycerol is the the only phospholipid found in chloroplast thylakoids, and is critical for the structural and functional integrity of the thylakoid membranes. In this pathway, phosphatidylglycerol is assembled de novo from the newly synthesized fatty acids (acyl-ACPs) within the plastid. It is also referred as the prokaryotic pathway. In Arabidopsis, this pathway accounts for about 85% of phosphatidylglycerol in the plastid.
